MapMan bin: RNA processing > RNA chaperone activities > RNA chaperone (CSP)
Species: Panicum hallii
Database: MapMan bin assignment (PLAZA 5.0)
Identifier: 16.7.1
Parent bin: RNA processing > RNA chaperone activities

Genes assigned to this bin (3):
- Pahal.4G314500
- Pahal.7G303100
- Pahal.1G016100
